Valine, leucine and isoleucine degradation in unclassified Lachnospiraceae (metagenomic species pangenome msp_0238)
Subsystem of Gut microbiome atlas model msp_0238, a genome-scale metabolic model of unclassified Lachnospiraceae (metagenomic species pangenome msp_0238). It holds 8 reactions.
The model file names no subsystems; reactions are grouped by the subsystem or pathway that their identifiers have in BiGG, VMH, KEGG or MetaCyc, so a group may be only a fragment of its pathway.

reaction | equation | compartment | EC | gene rule | PMID
(R)-2-Methyl-3-oxopropanoyl-CoA CoA-carbonylmutase | L-methylmalonyl-CoA <-> Succinyl-CoA | cytosol | 5.4.99.2 | - | -
L-Leucine:2-oxoglutarate aminotransferase | 2-Oxoglutarate + L-Leucine <-> L-Glutamate + 4MOP | cytosol | 2.6.1.42, 2.6.1.6, 2.6.1.67 | - | -
L-Valine:2-oxoglutarate aminotransferase | 2-Oxoglutarate + L-Valine <-> L-Glutamate + 3-Methyl-2-oxobutanoate | cytosol | 2.6.1.42, 2.6.1.6 | - | -
L-Isoleucine:2-oxoglutarate aminotransferase | 2-Oxoglutarate + L-Isoleucine <-> L-Glutamate + 3MOP | cytosol | 2.6.1.42 | - | -
L-3-Amino-isobutanoate:2-oxoglutarate aminotransferase | 2-Oxoglutarate + L-3-Amino-isobutyrate <-> L-Glutamate + 3-Oxo-2-methylpropanoate | cytosol | 2.6.1.22 | - | -
Propanoyl-CoA:carbon-dioxide ligase (ADP-forming) | ATP + Propionyl-CoA + H2CO3 -> ADP + Phosphate + H+ + D-methylmalonyl-CoA | cytosol | 6.4.1.3 | - | -
3-Methylbutanoyl-CoA:(acceptor) 2,3-oxidoreductase | FADH2 + Dimethylacryloyl-CoA -> FAD + Isovaleryl-CoA | cytosol | 1.3.99.3, 1.3.99.10 | - | -
3-Methylcrotonoyl-CoA:carbon-dioxide ligase (ADP-forming) | ATP + H2CO3 + Dimethylacryloyl-CoA <-> ADP + Phosphate + H+ + 3-Methylglutaconyl-CoA | cytosol | 6.4.1.4 | - | -